Organism: Saccharum spontaneum
Source: MapMan bin assignment (PLAZA 5.0)

Genes assigned to this bin (6):
Sspon.01G0007010-1A, Sspon.01G0007010-1P, Sspon.01G0007010-2C, Sspon.01G0007030-1A, Sspon.01G0047900-1B, Sspon.01G0047900-2D

MapMan bin: Amino acid metabolism > biosynthesis > shikimate family > tryptophan > anthranilate synthase heterodimer > subunit alpha
Identifier: 4.1.5.3.1.1
Parent bin: Amino acid metabolism > biosynthesis > shikimate family > tryptophan > anthranilate synthase heterodimer
